Pathway: beta-Alanine metabolism - Hydrogenobaculum sp. Y04AAS1
KEGG pathway hya00410
Organism: Hydrogenobaculum sp. Y04AAS1 (Prokaryotes > Bacteria > Aquificota > Hydrogenobaculum)
Derived from the reference map by orthology, which does not show that the pathway is active here.
Class: Metabolism > Metabolism of other amino acids

Reactions:
- beta-Alanine <=> 3-Oxopropanoate. beta-Alanine + 2-Oxoglutarate <=> 3-Oxopropanoate + L-Glutamate (R00908, EC 2.6.1.19). Catalysed by 4-aminobutyrate aminotransferase / (S)-3-amino-2-methylpropionate transaminase / 5-aminovalerate transaminase: HY04AAS1_0033.
- beta-Alanine => Pantothenate. ATP + (R)-Pantoate + beta-Alanine <=> AMP + Diphosphate + Pantothenate (R02473, EC 6.3.2.1). Catalysed by pantoate--beta-alanine ligase: HY04AAS1_0830.
- L-Aspartate => beta-Alanine. L-Aspartate <=> beta-Alanine + CO2 (R00489, EC 4.1.1.11). Catalysed by aspartate 1-decarboxylase: HY04AAS1_0774.
